Organism: Bos taurus

Ligands in cell-cell communication lists:
- NRXN1 (Neurexin-1): listed by ConnectomeDB2025; inferred from the human pair; PMID 17042500
- NRXN2: listed by ConnectomeDB2025; inferred from the human pair; PMID 21424692

Receptor: NLGN2